L-tyrosine biosynthesis II

Organism: Citrus sinensis
Source: SweetorangeCyc enzyme list, placed on PMN pathways by enzyme name (computationally predicted pathway/genome database)

Identifier: PWY-3461
Synonyms: pretyrosine pathway
Pathway class: L-tyrosine Biosynthesis
Part of: superpathway of L-phenylalanine and L-tyrosine biosynthesis
Linked pathways: chorismate -> chorismate biosynthesis I
Evidence in the reference record: computational

Summary (from the reference record of this pathway):
The three aromatic amino acids, tryptophan, tyrosine, and phenylalanine, derived from the common precursor chorismate, are not only constituents of proteins but also precursors of many secondary metabolites found in plants. There are two possible routes to synthesize tyrosine from the intermediate prephenate: via arogenate by the activity of prephenate aminotransferase or via p-hydroxyphenylpyruvate by the activity of prephenate dehydrogenase. The p-hydroxyphenylpyruvate route has been confirmed in many microorganisms including E.coli and yeast. However, compiling evidence suggests that many plants employ the arogenate route. The alternative p-hydroxyphenylpyruvate route cannot be completely ruled out for plants based on the facts: 1) early studies detected prephenate dehydrogenase activity in mung bean shoots[PMID 4379953], 2) the Arabidopsis arogenate dehydrogenase TyrAAT2 presents a weak prephenate dehydrogenase activity[PMID 12354106], even though the high Km for prephenate and low specific activity of prephenate dehydrogenase reaction indicates the reaction is unlikely physiologically significant. The two alternative routes have been reported co-exist in many other microorganisms. Arogenate is the branch-point and the immediate precursor for the synthesis of both tyrosine and phenylalanine. Arogenate dehydrogenase is the key enzyme channeling arogenate towards tyrosine synthesis. Its activity is strongly feedback inhibited by tyrosine. The Arabidopsis arogenate dehydrogenase is strictly NADP-dependent, whereas the maize enzyme is strictly NAD-dependent[PMID 12354106].

Reaction steps:
1. chorismate => prephenate (EC 5.4.99.5; CHORISMATEMUT-RXN)
   enzyme: chorismate mutase, encoded by ORANGE1.1G006000M.G, ORANGE1.1G035825M.G, ORANGE1.1G025389M.G
2. prephenate + L-glutamate <=> L-arogenate + 2-oxoglutarate (EC 2.6.1.79; PREPHENATE-TRANSAMINE-RXN)
   no enzyme is linked to this step in the database
3. L-arogenate + NADP+ => L-tyrosine + CO2 + NADPH (EC 1.3.1.78; RXN-5682)
   enzyme: arogenate dehydrogenase, encoded by ORANGE1.1G023897M.G, ORANGE1.1G044593M.G

Genes (5): ORANGE1.1G006000M.G, ORANGE1.1G035825M.G, ORANGE1.1G025389M.G, ORANGE1.1G023897M.G, ORANGE1.1G044593M.G
